Organism: Miscanthus sinensis
Source: MapMan bin assignment (PLAZA 5.0)

Component (2):
Misin03G007900, Misin04G001100

Component (4):
Misin08G187900, Misin07G386900, Misin11G108900, Misin12G113900

Component (6):
Misin05G384000, Misin06G387500, Misin11G145500, Misin12G150800, Misin16G007100, MisinT487700

Component (4):
Misin01G421700, Misin02G418700, Misin07G003400, MisinT362000

Component (2):
Misin06G018400, Misin05G024200

Component (6):
Misin01G211500, Misin05G061800, Misin06G038100, Misin07G060200, Misin08G063700, MisinT407000

Component (4):
Misin01G324800, Misin02G311500, Misin04G348800, Misin04G352200

MapMan bin: RNA processing > pre-mRNA splicing > U1/U2/U4/U5-associated Sm accessory ribonucleoprotein complex
Identifier: 16.2.2
Parent bin: RNA processing > pre-mRNA splicing
Child terms with annotated genes: RNA processing > pre-mRNA splicing > U1/U2/U4/U5-associated Sm accessory ribonucleoprotein complex > component Sm-B (2); RNA processing > pre-mRNA splicing > U1/U2/U4/U5-associated Sm accessory ribonucleoprotein complex > component Sm-D1 (4); RNA processing > pre-mRNA splicing > U1/U2/U4/U5-associated Sm accessory ribonucleoprotein complex > component Sm-D2 (6); RNA processing > pre-mRNA splicing > U1/U2/U4/U5-associated Sm accessory ribonucleoprotein complex > component Sm-D3 (4); RNA processing > pre-mRNA splicing > U1/U2/U4/U5-associated Sm accessory ribonucleoprotein complex > component Sm-E (2); RNA processing > pre-mRNA splicing > U1/U2/U4/U5-associated Sm accessory ribonucleoprotein complex > component Sm-F (6); RNA processing > pre-mRNA splicing > U1/U2/U4/U5-associated Sm accessory ribonucleoprotein complex > component Sm-G (4)
